Pathway: RNA degradation - Solidesulfovibrio carbinolicus
KEGG pathway dcb03018
Organism: Solidesulfovibrio carbinolicus (Prokaryotes > Bacteria > Thermodesulfobacteriota > Solidesulfovibrio)
The steps and any description are KEGG's general ones. This genome's genes are matched to them by orthology.
Class: Genetic Information Processing > Folding, sorting and degradation

[Genes]
  C3Y92_07700: ribonuclease [K08300; EC 3.1.26.12]
  C3Y92_15205: phosphopyruvate hydratase [K01689; EC 4.2.1.11]
  pnp (C3Y92_06310): polyribonucleotide nucleotidyltransferase [K00962; EC 2.7.7.8]
  C3Y92_01245: RNA helicase [K11927; EC 5.6.2.7]
  rnr (C3Y92_03745): ribonuclease R [K12573; EC 3.1.13.1]
  recQ (C3Y92_07550): DNA helicase RecQ [K03654; EC 5.6.2.4]
  C3Y92_07040: transcription termination factor Rho [K03628]
  rny (C3Y92_17975): ribonuclease Y [K18682; EC 3.1.-.-]
  C3Y92_03670: ribonuclease J [K12574; EC 3.1.-.-]
  C3Y92_03630: diphosphate--fructose-6-phosphate 1-phosphotransferase [K00850; EC 2.7.1.11]
  C3Y92_15425: diphosphate--fructose-6-phosphate 1-phosphotransferase [K00850; EC 2.7.1.11]
  C3Y92_07875: molecular chaperone DnaK [K04043]
  groL (C3Y92_19045): chaperonin GroEL [K04077; EC 5.6.1.7]
  C3Y92_00340: HD family phosphohydrolase [K00970; EC 2.7.7.19]
